One subsystem of EMBL GEMs Flavisolibacter ginsengisoli DSM 18119, a genome-scale metabolic model of Flavisolibacter ginsengisoli DSM 18119: 5 reactions and 5 genes.
The model file names no subsystems; reactions are grouped by the subsystem or pathway that their identifiers have in BiGG, VMH, KEGG or MetaCyc, so a group may be only a fragment of its pathway.

1. Nicotinamide ribonucleotide phosphohydrolase, EC 3.1.3.5
   H2O + NMN => Phosphate + N Ribosylnicotinamide C11H15N2O5  (cytosol)
   Genes: WP_072833807.1 or WP_072834045.1 or WP_072835346.1 or WP_072836880.1

2. Purine nucleoside phosphorylase, EC 2.4.2.1
   Phosphate + N Ribosylnicotinamide C11H15N2O5 <=> H+ + Nicotinamide + Alpha-D-Ribose 1-phosphate  (cytosol)
   Genes: WP_072836493.1

3. Nucleotide phosphatase, EC 2.4.2.1
   H+ + Nicotinate + Alpha-D-Ribose 1-phosphate => Phosphate + Nicotinate D-ribonucleoside  (cytosol)
   Genes: WP_072836493.1

4. Nicotinate D-ribonucleotide synthase (ATP), EC 2.7.1.173
   ATP + Nicotinate D-ribonucleoside => ADP + H+ + Nicotinate D-ribonucleotide  (cytosol)
   Genes: WP_072833807.1 or WP_072834045.1 or WP_072835346.1

5. 5'-nucleotidase, EC 3.1.3.5
   H2O + Nicotinate D-ribonucleotide => Phosphate + Nicotinate D-ribonucleoside  (cytosol)
   Genes: WP_072834045.1 or WP_072836880.1

Subsystem: NAD Metabolism